A KEGG organism pathway
Organism: Shigella sp. PAMC 28760 (Prokaryotes > Bacteria > Enterobacteria > Shigella)
Genes are placed on KEGG's reference pathway by orthology. The organism may not use every step.

Reactions
Propenoyl-CoA <=> 3-Hydroxypropionyl-CoA. 3-Hydroxypropionyl-CoA <=> Propenoyl-CoA + H2O (R03045, EC 4.2.1.17). Catalysed by 3-hydroxyacyl-CoA dehydrogenase / enoyl-CoA hydratase / 3-hydroxybutyryl-CoA epimerase: fadJ (A0259_15520); 3-hydroxyacyl-CoA dehydrogenase / enoyl-CoA hydratase / 3-hydroxybutyryl-CoA epimerase / enoyl-CoA isomerase: fadB (A0259_00775).
(R)-Methylmalonyl-CoA <=> Succinyl-CoA (R00833, EC 5.4.99.2). Catalysed by methylmalonyl-CoA mutase: A0259_18150.
Oxaloacetate + Propanoyl-CoA <=> 2-Methylcitrate. 2-Methylcitrate + CoA <=> Propanoyl-CoA + Oxaloacetate + H2O (R00931, EC 2.3.3.5). Catalysed by 2-methylcitrate synthase: A0259_05335.
2-Methylcitrate => (Z)-But-2-ene-1,2,3-tricarboxylate. 2-Methylcitrate <=> (Z)-But-2-ene-1,2,3-tricarboxylate + H2O (R04424, EC 4.2.1.79). Catalysed by 2-methylcitrate dehydratase: prpD (A0259_05340).
(Z)-But-2-ene-1,2,3-tricarboxylate <=> (2S,3R)-3-Hydroxybutane-1,2,3-tricarboxylate. (2S,3R)-3-Hydroxybutane-1,2,3-tricarboxylate <=> (Z)-But-2-ene-1,2,3-tricarboxylate + H2O (R04425, EC 4.2.1.99). Catalysed by aconitate hydratase 2 / 2-methylisocitrate dehydratase: A0259_04425.
(2S,3R)-3-Hydroxybutane-1,2,3-tricarboxylate <=> Succinate. (2S,3R)-3-Hydroxybutane-1,2,3-tricarboxylate <=> Pyruvate + Succinate (R00409, EC 4.1.3.30). Catalysed by methylisocitrate lyase: prpB (A0259_05330).
Propanoyl-CoA <=> Propionyladenylate. Propionyladenylate + CoA <=> AMP + Propanoyl-CoA (R00926, EC 6.2.1.1, 6.2.1.17). Catalysed by acetyl-CoA synthetase: A0259_01960; propionyl-CoA synthetase: prpE (A0259_05345).
Propionyladenylate <=> Propanoate. ATP + Propanoate <=> Diphosphate + Propionyladenylate (R01354, EC 6.2.1.1, 6.2.1.17). Catalysed by acetyl-CoA synthetase: A0259_01960; propionyl-CoA synthetase: prpE.
Propanoyl phosphate <=> Propanoyl-CoA. Propanoyl-CoA + Orthophosphate <=> Propanoyl phosphate + CoA (R00921, EC 2.3.1.8). Catalysed by phosphate acetyltransferase: A0259_15305.
Propanoyl-CoA => Succinyl-CoA. Propanoyl-CoA + Succinate <=> Succinyl-CoA + Propanoate (R11773, EC 2.8.3.27). Catalysed by propionyl-CoA:succinyl-CoA transferase: A0259_18165.
2-Oxobutanoate <=> Propanoyl-CoA. 2-Oxobutanoate + CoA <=> Propanoyl-CoA + Formate (R06987, EC 2.3.1.54). Catalysed by formate C-acetyltransferase: A0259_08620, A0259_19310.
Enzyme N6-(dihydrolipoyl)lysine => Enzyme N6-(lipoyl)lysine. Enzyme N6-(dihydrolipoyl)lysine + NAD+ <=> Enzyme N6-(lipoyl)lysine + NADH + H+ (R07618, EC 1.8.1.4). Catalysed by dihydrolipoyl dehydrogenase: A0259_04415.
Propanoate <=> Propanoyl-CoA. Acetyl-CoA + Propanoate <=> Acetate + Propanoyl-CoA (R00928, EC 2.8.3.1). Catalysed by propionate CoA-transferase: A0259_02675.
Propanoate <=> Propanoyl phosphate. ATP + Propanoate <=> ADP + Propanoyl phosphate (R01353, EC 2.7.2.1, 2.7.2.15). Catalysed by acetate kinase: A0259_15300; propionate kinase: A0259_19315.
Propenoyl-CoA => Propanoyl-CoA. Propanoyl-CoA + NADP+ <=> Propenoyl-CoA + NADPH + H+ (R00919, EC 1.3.1.-). Catalysed by acrylyl-CoA reductase (NADPH): A0259_19990.
beta-Alanine <=> 3-Oxopropanoate. beta-Alanine + 2-Oxoglutarate <=> 3-Oxopropanoate + L-Glutamate (R00908, EC 2.6.1.19). Catalysed by 4-aminobutyrate aminotransferase: A0259_10635; 4-aminobutyrate aminotransferase / (S)-3-amino-2-methylpropionate transaminase / 5-aminovalerate transaminase: A0259_16905.
Acetyl-CoA => Malonyl-CoA. ATP + Acetyl-CoA + HCO3- <=> ADP + Orthophosphate + Malonyl-CoA (R00742, EC 6.4.1.2). Catalysed by acetyl-CoA carboxylase, biotin carboxylase subunit: A0259_20015; acetyl-CoA carboxylase carboxyl transferase subunit alpha: A0259_04770; acetyl-CoA carboxylase carboxyl transferase subunit beta: A0259_15400; acetyl-CoA carboxylase biotin carboxyl carrier protein: A0259_20010.
(S)-Methylmalonyl-CoA => Propanoyl-CoA. (S)-Methylmalonyl-CoA <=> Propanoyl-CoA + CO2 (R00923, EC 4.1.1.-). Catalysed by methylmalonyl-CoA decarboxylase: A0259_18160.
Succinate <=> Succinyl-CoA. ATP + Succinate + CoA <=> ADP + Orthophosphate + Succinyl-CoA (R00405, EC 6.2.1.5). Catalysed by succinyl-CoA synthetase alpha subunit: A0259_07350; succinyl-CoA synthetase beta subunit: sucC (A0259_07345).
Glycerone phosphate => Methylglyoxal. Glycerone phosphate <=> Methylglyoxal + Orthophosphate (R01016, EC 4.2.3.3). Catalysed by methylglyoxal synthase: mgsA (A0259_08930).
Methylglyoxal => Hydroxyacetone. Methylglyoxal + NADPH + H+ <=> Hydroxyacetone + NADP+ (R02528, EC 1.1.1.-). Catalysed by NADP-dependent alcohol dehydrogenase: A0259_18795.
Hydroxyacetone => Propane-1,2-diol. Propane-1,2-diol + NAD+ <=> Hydroxyacetone + NADH + H+ (R10717, EC 1.1.1.6). Catalysed by glycerol dehydrogenase: gldA (A0259_01315).
Propane-1,2-diol <=> (S)-Lactaldehyde. Propane-1,2-diol + NAD+ <=> (S)-Lactaldehyde + NADH + H+ (R02257, EC 1.1.1.77). Catalysed by lactaldehyde reductase: A0259_17570.
Methylglyoxal => Hydroxyacetone. Methylglyoxal + NADH + H+ <=> Hydroxyacetone + NAD+ (R10718, EC 1.1.1.-). Catalysed by methylglyoxal reductase: A0259_12925.
(S)-Lactaldehyde <=> Methylglyoxal. (S)-Lactaldehyde + NAD+ <=> Methylglyoxal + NADH + H+ (R10715, EC 1.1.1.6). Catalysed by glycerol dehydrogenase: gldA.
(S)-Lactate <=> Lactoyl-CoA. Lactoyl-CoA + Propanoate <=> (S)-Lactate + Propanoyl-CoA (R01449, EC 2.8.3.1). Catalysed by propionate CoA-transferase: A0259_02675.

Name of this pathway: Propanoate metabolism - Shigella sp. PAMC 28760
KEGG pathway shq00640
Class: Metabolism > Carbohydrate metabolism

Modules complete in this genome
Methylcitrate cycle (M00982)
